Organism: Trifolium pratense
Source: MapMan bin assignment (PLAZA 5.0)

Component BRF1 (2):
TPR.G34790, TPR.G9547

Component BDP1 (3):
TPR.G20410, TPR.G2191, TPR.G2246

MapMan bin: RNA biosynthesis > RNA polymerase III-dependent transcription > TFIIIb transcription factor complex
Identifier: 15.4.3
Parent bin: RNA biosynthesis > RNA polymerase III-dependent transcription
Child terms with annotated genes: RNA biosynthesis > RNA polymerase III-dependent transcription > TFIIIb transcription factor complex > component BRF1 (2); RNA biosynthesis > RNA polymerase III-dependent transcription > TFIIIb transcription factor complex > component BDP1 (3)
